L-leucine biosynthesis in Arenimonas terrae

Class: Amino-acid biosynthesis. Proteins placed by automatic annotation (unreviewed entries).

Sub-pathway: L-leucine from 3-methyl-2-oxobutanoate
Step 1 of 4: 2-isopropylmalate synthase (EC 2.3.3.13). Genes: leuA (E1B00_14005, A0A5C4RPT8)
  3-methyl-2-oxobutanoate + acetyl-CoA + H2O = (2S)-2-isopropylmalate + CoA + H(+) [RHEA:21524]
Step 2 of 4: 3-isopropylmalate dehydratase (EC 4.2.1.33). Genes: leuC (E1B00_14010, A0A5C4RPE3), leuD (E1B00_14015, A0A5C4RPF8)
  (2R,3S)-3-isopropylmalate = (2S)-2-isopropylmalate [RHEA:32287]
Step 3 of 4: 3-isopropylmalate dehydrogenase (EC 1.1.1.85). Genes: leuB (E1B00_14020, A0A5C4RNJ3)
  (2R,3S)-3-isopropylmalate + NAD(+) = 4-methyl-2-oxopentanoate + CO2 + NADH [RHEA:32271]
Step 4 of 4: branched-chain-amino-acid transaminase (EC 2.6.1.42). Genes: ilvE (E1B00_10400, A0A5C4RS28)
  L-isoleucine + 2-oxoglutarate = (S)-3-methyl-2-oxopentanoate + L-glutamate [RHEA:24801]
  L-valine + 2-oxoglutarate = 3-methyl-2-oxobutanoate + L-glutamate [RHEA:24813]
  L-leucine + 2-oxoglutarate = 4-methyl-2-oxopentanoate + L-glutamate [RHEA:18321]
